A KEGG organism pathway
Organism: Kosakonia sp. MUSA4 (Prokaryotes > Bacteria > Enterobacteria > Kosakonia)
Derived from the reference map by orthology, which does not show that the pathway is active here.

Reaction sequence 1:
Step 1: UDP-N-acetyl-alpha-D-glucosamine => UDP-3-O-(3-hydroxytetradecanoyl)-N-acetylglucosamine. (3R)-3-Hydroxytetradecanoyl-[acyl-carrier protein] + UDP-N-acetyl-alpha-D-glucosamine <=> Acyl-carrier protein + UDP-3-O-(3-hydroxytetradecanoyl)-N-acetylglucosamine (R04567, EC 2.3.1.129). Catalysed by UDP-N-acetylglucosamine acyltransferase: C0557_03525.
Step 2: UDP-3-O-(3-hydroxytetradecanoyl)-N-acetylglucosamine => UDP-3-O-(3-hydroxytetradecanoyl)-D-glucosamine. UDP-3-O-(3-hydroxytetradecanoyl)-N-acetylglucosamine + H2O <=> UDP-3-O-(3-hydroxytetradecanoyl)-D-glucosamine + Acetate (R04587, EC 3.5.1.108). Catalysed by UDP-3-O-[3-hydroxymyristoyl] N-acetylglucosamine deacetylase: lpxC (C0557_03140).
Step 3: UDP-3-O-(3-hydroxytetradecanoyl)-D-glucosamine => UDP-2,3-bis(3-hydroxytetradecanoyl)glucosamine. UDP-3-O-(3-hydroxytetradecanoyl)-D-glucosamine + (3R)-3-Hydroxytetradecanoyl-[acyl-carrier protein] <=> UDP-2,3-bis(3-hydroxytetradecanoyl)glucosamine + Acyl-carrier protein (R04550, EC 2.3.1.191). Catalysed by UDP-3-O-[3-hydroxymyristoyl] glucosamine N-acyltransferase: lpxD (C0557_03515).
Step 4: UDP-2,3-bis(3-hydroxytetradecanoyl)glucosamine => Lipid X. UDP-2,3-bis(3-hydroxytetradecanoyl)glucosamine + H2O <=> UMP + Lipid X (R04549, EC 3.6.1.54). Catalysed by UDP-2,3-diacylglucosamine hydrolase: lpxH (C0557_05825).
Step 5: UDP-2,3-bis(3-hydroxytetradecanoyl)glucosamine + Lipid X => Lipid A disaccharide. UDP-2,3-bis(3-hydroxytetradecanoyl)glucosamine + Lipid X <=> UDP + Lipid A disaccharide (R04606, EC 2.4.1.182). Catalysed by lipid-A-disaccharide synthase: C0557_03530.
Step 6: Lipid A disaccharide => 2,3,2'3'-Tetrakis(3-hydroxytetradecanoyl)-D-glucosaminyl-1,6-beta-D-glucosamine 1,4'-bisphosphate. ATP + Lipid A disaccharide <=> ADP + 2,3,2'3'-Tetrakis(3-hydroxytetradecanoyl)-D-glucosaminyl-1,6-beta-D-glucosamine 1,4'-bisphosphate (R04657, EC 2.7.1.130). Catalysed by tetraacyldisaccharide 4'-kinase: C0557_08250.
Step 7: 2,3,2'3'-Tetrakis(3-hydroxytetradecanoyl)-D-glucosaminyl-1,6-beta-D-glucosamine 1,4'-bisphosphate => 3-Deoxy-D-manno-octulosonyl-lipid IV(A). 2,3,2'3'-Tetrakis(3-hydroxytetradecanoyl)-D-glucosaminyl-1,6-beta-D-glucosamine 1,4'-bisphosphate + CMP-3-deoxy-D-manno-octulosonate <=> 3-Deoxy-D-manno-octulosonyl-lipid IV(A) + CMP (R04658, EC 2.4.99.12). Catalysed by 3-deoxy-D-manno-octulosonic-acid transferase: C0557_25645.
Step 8: 3-Deoxy-D-manno-octulosonyl-lipid IV(A) => KDO2-lipid IVA. 3-Deoxy-D-manno-octulosonyl-lipid IV(A) + CMP-3-deoxy-D-manno-octulosonate <=> KDO2-lipid IVA + CMP (R05074, EC 2.4.99.13). Catalysed by 3-deoxy-D-manno-octulosonic-acid transferase: C0557_25645.
Step 9: KDO2-lipid IVA => Lauroyl-KDO2-lipid IV(A). Dodecanoyl-[acyl-carrier protein] + KDO2-lipid IVA <=> Lauroyl-KDO2-lipid IV(A) + Acyl-carrier protein (R05146, EC 2.3.1.241). Catalysed by Kdo2-lipid IVA lauroyltransferase/acyltransferase: C0557_09020.
Step 10: Lauroyl-KDO2-lipid IV(A) => KDO2-lipid A. Tetradecanoyl-[acp] + Lauroyl-KDO2-lipid IV(A) <=> KDO2-lipid A + Acyl-carrier protein (R05075, EC 2.3.1.243). Catalysed by lauroyl-Kdo2-lipid IVA myristoyltransferase: msbB (C0557_14850).

Further reactions:
  1-Dephospho-KDO2-lipid A => 1-PEtN-KDO2-lipid A. Phosphatidylethanolamine + 1-Dephospho-KDO2-lipid A <=> Diacylglycerol + 1-PEtN-KDO2-lipid A (R12202, EC 2.7.8.43). Catalysed by lipid A ethanolaminephosphotransferase: C0557_07395.
  Undecaprenyl phosphate alpha-L-Ara4N + 2,3,2'3'-Tetrakis(3-hydroxytetradecanoyl)-D-glucosaminyl-1,6-beta-D-glucosamine 1,4'-bisphosphate => Lipid IIA. Undecaprenyl phosphate alpha-L-Ara4N + 2,3,2'3'-Tetrakis(3-hydroxytetradecanoyl)-D-glucosaminyl-1,6-beta-D-glucosamine 1,4'-bisphosphate <=> Lipid IIA + di-trans,poly-cis-Undecaprenyl phosphate (R09773, EC 2.4.2.43). Catalysed by 4-amino-4-deoxy-L-arabinose transferase: C0557_24805.
  Lipid IIA => Lipid IIB. Palmitoylphosphatidylcholine + Lipid IIA <=> 2-Acyl-sn-glycero-3-phosphocholine + Lipid IIB (R12206, EC 2.3.1.251). Catalysed by lipid IVA palmitoyltransferase: pagP (C0557_06730).
  2,3,2'3'-Tetrakis(3-hydroxytetradecanoyl)-D-glucosaminyl-1,6-beta-D-glucosamine 1,4'-bisphosphate => Lipid IVB. Palmitoylphosphatidylcholine + 2,3,2'3'-Tetrakis(3-hydroxytetradecanoyl)-D-glucosaminyl-1,6-beta-D-glucosamine 1,4'-bisphosphate <=> 2-Acyl-sn-glycero-3-phosphocholine + Lipid IVB (R12187, EC 2.3.1.251). Catalysed by lipid IVA palmitoyltransferase: pagP.
  Undecaprenyl phosphate alpha-L-Ara4N + Lipid IVB => Lipid IIB. Undecaprenyl phosphate alpha-L-Ara4N + Lipid IVB <=> Lipid IIB + di-trans,poly-cis-Undecaprenyl phosphate (R12207, EC 2.4.2.43). Catalysed by 4-amino-4-deoxy-L-arabinose transferase: C0557_24805.
  Deacyl-lipid IVA => Deacyl-lipid IVB. Palmitoylphosphatidylcholine + Deacyl-lipid IVA <=> 2-Acyl-sn-glycero-3-phosphocholine + Deacyl-lipid IVB (R12200, EC 2.3.1.251). Catalysed by lipid IVA palmitoyltransferase: pagP.
  KDO2-lipid IVA => (9Z)-Hexadec-9-enoyl-KDO2-lipid IV(A). Hexadecenoyl-[acyl-carrier protein] + KDO2-lipid IVA <=> (9Z)-Hexadec-9-enoyl-KDO2-lipid IV(A) + Acyl-carrier protein (R10906, EC 2.3.1.242). Catalysed by KDO2-lipid IV(A) palmitoleoyltransferase: C0557_10400.
  (9Z)-Hexadec-9-enoyl-KDO2-lipid IV(A) => Palmitoleoyl-myristoyl-KDO2-lipid A. Tetradecanoyl-[acp] + (9Z)-Hexadec-9-enoyl-KDO2-lipid IV(A) <=> Palmitoleoyl-myristoyl-KDO2-lipid A + Acyl-carrier protein (R12197, EC 2.3.1.243). Catalysed by lauroyl-Kdo2-lipid IVA myristoyltransferase: msbB.
  Undecaprenyl phosphate alpha-L-Ara4N + KDO2-lipid A => alpha-Kdo-(2->4)-alpha-Kdo-(2->6)-[4-P-L-Ara4N]-lipid A. KDO2-lipid A + Undecaprenyl phosphate alpha-L-Ara4N <=> alpha-Kdo-(2->4)-alpha-Kdo-(2->6)-[4-P-L-Ara4N]-lipid A + di-trans,poly-cis-Undecaprenyl phosphate (R09781, EC 2.4.2.43). Catalysed by 4-amino-4-deoxy-L-arabinose transferase: C0557_24805.
  KDO2-lipid A => KDO2-lipid A 1-diphosphate. di-trans,poly-cis-Undecaprenyl diphosphate + KDO2-lipid A <=> di-trans,poly-cis-Undecaprenyl phosphate + KDO2-lipid A 1-diphosphate (R11186, EC 2.7.4.29). Catalysed by Kdo2-lipid A phosphotransferase: C0557_17040.
  KDO2-lipid A => PEtN-KDO2-lipid A. Phosphatidylethanolamine + KDO2-lipid A <=> 1,2-Diacyl-sn-glycerol + PEtN-KDO2-lipid A (R11204, EC 2.7.8.42). Catalysed by KDO II ethanolaminephosphotransferase: C0557_25280.
  KDO2-lipid A => KDO2-lipid A 1-(2-aminoethyl diphosphate). Phosphatidylethanolamine + KDO2-lipid A <=> Diacylglycerol + KDO2-lipid A 1-(2-aminoethyl diphosphate) (R11555, EC 2.7.8.43). Catalysed by lipid A ethanolaminephosphotransferase: C0557_07395.
  KDO2-lipid A 1-(2-aminoethyl diphosphate) => KDO2-lipid A 1,4'-bis(2-aminoethyl diphosphate). Phosphatidylethanolamine + KDO2-lipid A 1-(2-aminoethyl diphosphate) <=> Diacylglycerol + KDO2-lipid A 1,4'-bis(2-aminoethyl diphosphate) (R11557, EC 2.7.8.43). Catalysed by lipid A ethanolaminephosphotransferase: C0557_07395.
  KDO2-lipid A => C16-KDO2-lipid A. Palmitoylphosphatidylcholine + KDO2-lipid A <=> 2-Acyl-sn-glycero-3-phosphocholine + C16-KDO2-lipid A (R12211, EC 2.3.1.251). Catalysed by lipid IVA palmitoyltransferase: pagP.
  Octadecanoyl-[acyl-carrier protein] + H. pylori KDO2-lipid IVA <=> Stearoyl-KDO2-lipid IVA + Acyl-carrier protein (R12193, EC 2.3.1.-). Catalysed by Kdo2-lipid IVA lauroyltransferase/acyltransferase: C0557_09020.
  3-Deoxy-D-manno-octulosonyl-lipid IV(A) + CMP-3-deoxy-D-manno-octulosonate <=> Di[3-deoxy-D-manno-octulosonyl]-lipid IV(A) + CMP (R06285, EC 2.4.99.13). Catalysed by 3-deoxy-D-manno-octulosonic-acid transferase: C0557_25645.

Other genes on the map:
  C0557_25600: lipopolysaccharide heptosyltransferase 1 [K02841; EC 2.4.99.23]
  C0557_25595: ADP-heptose--LPS heptosyltransferase [K02843; EC 2.4.99.24]
  rfaQ (C0557_25625): putative lipopolysaccharide heptosyltransferase III [K02849; EC 2.4.99.25]
  C0557_25640: glycosyltransferase [K19354; EC 2.4.1.-]
  C0557_25630: glycosyl transferase family 1 [K02844; EC 2.4.1.-]
  C0557_25615: ligase [K02847; EC 2.4.99.26]

Name of this pathway: Lipopolysaccharide biosynthesis - Kosakonia sp. MUSA4
KEGG pathway kou00540
Class: Metabolism > Glycan biosynthesis and metabolism

Modules complete in this genome:
  KDO2-lipid A biosynthesis, Raetz pathway, LpxL-LpxM type (M00060)
